# Phenylalanine metabolism - Prunus avium (sweet cherry)
KEGG pathway pavi00360
Organism: Prunus avium (sweet cherry) (Eukaryotes > Plants > Eudicots > Rose family)
Derived from the reference map by orthology, which does not show that the pathway is active here.
Class: Metabolism > Amino acid metabolism

Reactions
5-Carboxy-2-pentenoyl-CoA => (3S)-3-Hydroxyadipyl-CoA. 5-Carboxy-2-pentenoyl-CoA + H2O <=> (3S)-3-Hydroxyadipyl-CoA (R06942, EC 4.2.1.17). Catalysed by enoyl-CoA hydratase: ECHIA (110752459).
(3S)-3-Hydroxyadipyl-CoA => 3-Oxoadipyl-CoA. (3S)-3-Hydroxyadipyl-CoA + NAD+ <=> 3-Oxoadipyl-CoA + NADH + H+ (R06941, EC 1.1.1.157). Catalysed by 3-hydroxybutyryl-CoA dehydrogenase: 110745444.
Phenylpyruvate <=> L-Phenylalanine. L-Phenylalanine + 2-Oxoglutarate <=> Phenylpyruvate + L-Glutamate (R00694, EC 2.6.1.1, 2.6.1.5, 2.6.1.9). Catalysed by aspartate aminotransferase, chloroplastic: ASP5 (110762622); tyrosine aminotransferase: TAT7 (110774455); histidinol-phosphate aminotransferase: 110745085; aspartate aminotransferase, cytoplasmic: ASP3 (110761194), 110761231; aspartate aminotransferase, mitochondrial: 110747383, ASP1 (110764293); bifunctional aspartate aminotransferase and glutamate/aspartate-prephenate aminotransferase: AAT (110745611).
Phenylpyruvate => 2-Hydroxyphenylacetate. Phenylpyruvate + Oxygen <=> 2-Hydroxyphenylacetate + CO2 (R01372, EC 1.13.11.27). Catalysed by 4-hydroxyphenylpyruvate dioxygenase: PDS1 (110765934).
Phenylpyruvate <=> 2-Hydroxy-3-phenylpropenoate (R01378, EC 5.3.2.1). Catalysed by phenylpyruvate tautomerase: 110758344, 110767303.
2-Phenylacetamide => Phenylacetic acid. 2-Phenylacetamide + H2O <=> Phenylacetic acid + Ammonia (R02540, EC 3.5.1.4). Catalysed by amidase: 110753743, 110753744, 110753745, 110753786, AMI1 (110759740).
L-Phenylalanine => trans-Cinnamate. L-Phenylalanine <=> trans-Cinnamate + Ammonia (R00697, EC 4.3.1.24). Catalysed by phenylalanine ammonia-lyase: PAL1 (110748671), 110767468.
L-Phenylalanine => Phenethylamine. L-Phenylalanine <=> Phenethylamine + CO2 (R00699, EC 4.1.1.28). Catalysed by aromatic-L-amino-acid/L-tryptophan decarboxylase: 110747040, 110755508, 110760942, AAS (110771329), 110772230.
Phenethylamine <=> Phenylacetaldehyde. Phenethylamine + Oxygen + H2O <=> Phenylacetaldehyde + Ammonia + Hydrogen peroxide (R02613, EC 1.4.3.21). Catalysed by primary-amine oxidase: 110745884, 110753666, 110755050, 110755051, AO1 (110755052), 110755818.
